Protein modification > acetylation > NatA N-terminal acetylase complex
Actinidia chinensis, MapMan bin assignment (PLAZA 5.0)

Identifier: 18.2.1
Parent bin: Protein modification > acetylation
Child terms with annotated genes: Protein modification > acetylation > NatA N-terminal acetylase complex > auxiliary component NAA15 (2)

Protein modification > acetylation > NatA N-terminal acetylase complex > auxiliary component NAA15 (2):
- Actinidia01792
- Actinidia15825
